Organism: Paenibacillus sacheonensis. Proteins placed by automatic annotation (unreviewed entries).

Other members. Genes: GT003_03160 (A0A7X4YKH2)

Pathway: hopanoid biosynthesis (secondary metabolite biosynthesis) in Paenibacillus sacheonensis.
